Butanoate metabolism in Lactobacillus zymae ACA DC 3411
Subsystem of EMBL GEMs Lactobacillus zymae ACA DC 3411, a genome-scale metabolic model of Lactobacillus zymae ACA DC 3411. It holds 5 reactions and 2 genes.
The model file names no subsystems; reactions are grouped by the subsystem or pathway that their identifiers have in BiGG, VMH, KEGG or MetaCyc, so a group may be only a fragment of its pathway.

1. Acetoin dehydrogenase, EC 1.1.1.303
   NAD+ + R Acetoin => H+ + NADH + Diacetyl  (cytosol)
   Genes: WP_057734576.1

2. Acetoin dehydrogenase
   NADP+ + R Acetoin => H+ + NADPH + Diacetyl  (cytosol)
   Genes: WP_057734576.1

3. Butyrate kinase, EC 2.7.2.7
   ATP + Butyrate (n-C4:0) => ADP + Butanoyl phosphate  (cytosol)

4. Phosphate butyryltransferase, EC 2.3.1.19
   Butanoyl-CoA + Phosphate <=> CoA + Butanoyl phosphate  (cytosol)
   Genes: WP_087741699.1

5. HCO3 equilibration reaction, EC 4.2.1.1
   CO2 + H2O <=> H+ + Bicarbonate  (cytosol)
   Genes: none (spontaneous)

Genes: WP_057734576.1, WP_087741699.1